Nitrogen metabolism in unclassified Butyricimonas (metagenomic species pangenome msp_1582)
Subsystem of Gut microbiome atlas model msp_1582, a genome-scale metabolic model of unclassified Butyricimonas (metagenomic species pangenome msp_1582). It holds 5 reactions.
The model file names no subsystems; reactions are grouped by the subsystem or pathway that their identifiers have in BiGG, VMH, KEGG or MetaCyc, so a group may be only a fragment of its pathway.

1. Ammonia:(acceptor) oxidoreductase, EC 1.7.1.10, 1.7.99.1
   NADH + 2 H+ + Hydroxylamine => H2O + NAD + NH3  (cytosol)

2. Nitrile aminohydrolase, EC 3.5.5.1, 3.5.5.2, 3.5.5.5, 3.5.5.7
   2 H2O + R-CN <=> NH3 + Carboxylic acid  (cytosol)

3. ATP:carbamate phosphotransferase, EC 2.7.2.2
   ADP + Carbamoylphosphate => ATP + H+ + Carbamate  (cytosol)

4. ammonia:ferricytochrome-c oxidoreductase, EC 1.7.2.2
   2 H2O + NH3 + 6 Cytochrome c3+ => 8 H+ + Nitrite + 6 Cytochrome c2+  (cytosol)

5. ethylnitronate:oxygen 2-oxidoreductase (nitrite-forming), EC 1.13.12.16
   O2 + FMNH2 + Ethylnitronate => H2O + FMN + Acetaldehyde + Nitrite  (cytosol)